Cysteine biosynthesis in Methanolacinia petrolearia DSM 11571

Genome GCF_000147875.1 (Euryarchaeota); 1 of 8 orthologous groups present.

- CysH, Phosphoadenylyl sulfate (PAPS) reductase (COG0175; EC 1.8.4.8): MPET_RS04445 (WP_013328818.1, 517 aa), MPET_RS08035 (WP_013329519.1, 468 aa)
Not found in this genome: CysN (COG2895), MET3 (COG2046), CysC (COG0529), CysJ (COG0369), CysI (COG0155), CysE (COG1045), CysK (COG0031)
